MapMan bin: Carbohydrate metabolism
Species: Marchantia polymorpha
Database: MapMan bin assignment (MapMan store resource 538)
Identifier: 3
Child terms with annotated genes: Carbohydrate metabolism > sucrose metabolism (23); Carbohydrate metabolism > gluconeogenesis (7); Carbohydrate metabolism > fermentation (4); Carbohydrate metabolism > plastidial glycolysis (15); Carbohydrate metabolism > nucleotide sugar biosynthesis (39); Carbohydrate metabolism > starch metabolism (46); Carbohydrate metabolism > trehalose metabolism (4); Carbohydrate metabolism > oligosaccharide metabolism (1); Carbohydrate metabolism > sorbitol metabolism (3); Carbohydrate metabolism > mannose metabolism (7); Carbohydrate metabolism > galactose metabolism (2); Carbohydrate metabolism > ribose metabolism (1); Carbohydrate metabolism > oxidative pentose phosphate pathway (13)

Carbohydrate metabolism > sucrose metabolism (23):
- mapoly0034s0044
- mapoly0042s0045
- mapoly0787s0001
- mapoly0056s0008
- mapoly0109s0040
- mapoly0099s0039
- mapoly0072s0036
- mapoly0014s0030
- mapoly0043s0096
- mapoly0037s0109
- mapoly0025s0079
- mapoly0047s0030
- mapoly0079s0029
- mapoly0119s0051
- mapoly0007s0253
- mapoly0007s0197
- mapoly0005s0291
- mapoly0099s0004
- mapoly0048s0016
- mapoly0031s0128
- mapoly0022s0069
- mapoly0056s0097
- mapoly0122s0057

Carbohydrate metabolism > gluconeogenesis (7):
- mapoly0005s0291
- mapoly0009s0124
- mapoly0012s0010
- mapoly0012s0074
- mapoly0047s0030
- mapoly0049s0126
- mapoly0141s0024

Carbohydrate metabolism > fermentation (4):
mapoly0049s0082 mapoly0030s0103 mapoly0095s0010 mapoly0160s0004

Carbohydrate metabolism > plastidial glycolysis (15):
- mapoly0046s0082
- mapoly0002s0097
- mapoly0015s0021
- mapoly0065s0034
- mapoly0022s0059
- mapoly0007s0110
- mapoly0035s0073
- mapoly0070s0058
- mapoly0005s0074
- mapoly0072s0053
- mapoly0007s0011
- mapoly0035s0014
- mapoly0052s0049
- mapoly0053s0082
- mapoly0093s0072

Carbohydrate metabolism > nucleotide sugar biosynthesis (39):
mapoly0012s0160, mapoly0019s0078, mapoly0019s0116, mapoly0020s0171, mapoly0023s0046, mapoly0023s0047, mapoly0023s0058, mapoly0027s0071, mapoly0033s0059, mapoly0034s0043, mapoly0035s0059, mapoly0040s0032, mapoly0043s0024, mapoly0046s0019, mapoly0051s0058, mapoly0053s0025, mapoly0055s0105, mapoly0064s0048, mapoly0065s0029, mapoly0065s0064, mapoly0067s0060, mapoly0068s0025, mapoly0068s0034, mapoly0072s0070, mapoly0072s0071,
mapoly0073s0028, mapoly0074s0077, mapoly0089s0037, mapoly0096s0039, mapoly0096s0040, mapoly0108s0005, mapoly0108s0006, mapoly0110s0053, mapoly0122s0046, mapoly0128s0008, mapoly0128s0021, mapoly0131s0027, mapoly0163s0013, mapoly1179s0001

Carbohydrate metabolism > starch metabolism (46):
- mapoly0160s0012
- mapoly0043s0083
- mapoly0147s0005
- mapoly0285s0001
- mapoly0024s0059
- mapoly0008s0172
- mapoly0046s0027
- mapoly0007s0255
- mapoly0038s0107
- mapoly0105s0013
- mapoly0020s0005
- mapoly0118s0006
- mapoly0074s0064
- mapoly0043s0011
- mapoly0007s0077
- mapoly0060s0015
- mapoly0057s0092
- mapoly0009s0162
- mapoly0096s0069
- mapoly0101s0020
- mapoly0011s0190
- mapoly0015s0090
- mapoly0096s0051
- mapoly0051s0014
- mapoly0038s0029
- mapoly0148s0026
- mapoly0041s0012
- mapoly0055s0049
- mapoly0033s0170
- mapoly0023s0119
- mapoly0009s0207
- mapoly0202s0014
- mapoly0033s0036
- mapoly0065s0013
- mapoly0132s0055
- mapoly0016s0146
- mapoly0033s0108
- mapoly0040s0003
- mapoly0020s0141
- mapoly0046s0023
- mapoly0053s0066
- mapoly0100s0048
- mapoly0061s0041
- mapoly0189s0007
- mapoly0043s0084
- mapoly0001s0455

Carbohydrate metabolism > trehalose metabolism (4):
- mapoly0014s0133
- mapoly0036s0112
- mapoly0055s0045
- mapoly0056s0103

Carbohydrate metabolism > oligosaccharide metabolism (1):
mapoly0041s0057

Carbohydrate metabolism > sorbitol metabolism (3):
- mapoly0086s0056
- mapoly0099s0045
- mapoly0198s0016

Carbohydrate metabolism > mannose metabolism (7):
mapoly0002s0221, mapoly0004s0254, mapoly0011s0106, mapoly0050s0072, mapoly0082s0088, mapoly0086s0056, mapoly0198s0016

Carbohydrate metabolism > galactose metabolism (2):
- mapoly0068s0036
- mapoly0046s0013

Carbohydrate metabolism > ribose metabolism (1):
- mapoly0014s0091

Carbohydrate metabolism > oxidative pentose phosphate pathway (13):
mapoly0009s0122 mapoly0009s0152 mapoly0013s0012 mapoly0048s0006 mapoly0052s0085 mapoly0056s0142 mapoly0067s0088 mapoly0092s0071 mapoly0092s0072 mapoly0092s0073 mapoly0189s0003 mapoly0209s0004 mapoly0213s0005
